Galactose metabolism in Labedella endophytica

Class: Carbohydrate metabolism. Proteins placed by automatic annotation (unreviewed entries).

Member: UDP-glucose--hexose-1-phosphate uridylyltransferase (EC 2.7.7.12). Genes: galT (ELQ94_02375, A0A433JWN4)
  alpha-D-galactose 1-phosphate + UDP-alpha-D-glucose = alpha-D-glucose 1-phosphate + UDP-alpha-D-galactose [RHEA:13989]
Member: UDP-glucose 4-epimerase (EC 5.1.3.2). Genes: galE (ELQ94_02365, A0A3S0VIL7)
  UDP-alpha-D-glucose = UDP-alpha-D-galactose [RHEA:22168]
